NAD(+) biosynthesis in Epicoccum nigrum

Class: Cofactor biosynthesis. Proteins placed by automatic annotation (unreviewed entries).

Sub-pathway: NAD(+) from nicotinamide D-ribonucleotide
Step 1 of 1: nicotinamide-nucleotide adenylyltransferase (EC 2.7.7.1). Genes: B5807_03741 (A0A1Y2M8T3)
  beta-nicotinamide D-ribonucleotide + ATP + H(+) = diphosphate + NAD(+) [RHEA:21360]

Sub-pathway: nicotinate D-ribonucleotide from nicotinate
Step 1 of 1: nicotinate phosphoribosyltransferase (EC 6.3.4.21). Genes: B5807_11734 (A0A1Y2LHV1)
  5-phospho-alpha-D-ribose 1-diphosphate + nicotinate + ATP + H2O = nicotinate beta-D-ribonucleotide + ADP + phosphate + diphosphate [RHEA:36163]

Sub-pathway: quinolinate from L-kynurenine
Step 1 of 3: kynurenine 3-monooxygenase (EC 1.14.13.9). Genes: BNA4 (B5807_08129, A0A1Y2LQN3)
  L-kynurenine + NADPH + O2 + H(+) = 3-hydroxy-L-kynurenine + NADP(+) + H2O [RHEA:20545]
Step 2 of 3: kynureninase (EC 3.7.1.3). Genes: BNA5 (B5807_00612, A0A1Y2MFY1)
  L-kynurenine + H2O = anthranilate + L-alanine + H(+) [RHEA:16813]
  3-hydroxy-L-kynurenine + H2O = 3-hydroxyanthranilate + L-alanine + H(+) [RHEA:25143]
Step 2 of 3: kynureninase (EC 3.7.1.3). Genes: BNA5 (B5807_09627, A0A1Y2LP04)
  3-hydroxy-L-kynurenine + H2O = 3-hydroxyanthranilate + L-alanine + H(+) [RHEA:25143]
  L-kynurenine + H2O = anthranilate + L-alanine + H(+) [RHEA:16813]
Step 3 of 3: 3-hydroxyanthranilate 3,4-dioxygenase (EC 1.13.11.6). Genes: BNA1 (B5807_05951, A0A1Y2M1K6)
  3-hydroxyanthranilate + O2 = (2Z,4Z)-2-amino-3-carboxymuconate 6-semialdehyde [RHEA:17953]

Sub-pathway: nicotinate D-ribonucleotide from quinolinate
Step 1 of 1: nicotinate-nucleotide diphosphorylase (carboxylating) (EC 2.4.2.19). Genes: B5807_08580 (A0A1Y2LRN3)
  nicotinate beta-D-ribonucleotide + CO2 + diphosphate = quinolinate + 5-phospho-alpha-D-ribose 1-diphosphate + 2 H(+) [RHEA:12733]

Sub-pathway: deamido-NAD(+) from nicotinate D-ribonucleotide
Step 1 of 1: nicotinate-nucleotide adenylyltransferase (EC 2.7.7.18); nicotinamide-nucleotide adenylyltransferase (EC 2.7.7.1). Genes: B5807_10089 (A0A1Y2LVB9)
  nicotinate beta-D-ribonucleotide + ATP + H(+) = deamido-NAD(+) + diphosphate [RHEA:22860]
  beta-nicotinamide D-ribonucleotide + ATP + H(+) = diphosphate + NAD(+) [RHEA:21360]

Sub-pathway: NAD(+) from deamido-NAD(+) (L-Gln route)
Step 1 of 1: NAD(+) synthase (glutamine-hydrolyzing) (EC 6.3.5.1). Genes: B5807_04597 (A0A1Y2M537)
  deamido-NAD(+) + L-glutamine + ATP + H2O = L-glutamate + AMP + diphosphate + NAD(+) + H(+) [RHEA:24384]
